Amino acid metabolism > aspartate group amino acid biosynthesis > aspartate-derived amino acids > methionine > salvage pathway > methylthioadenosine nucleosidase (MTN)
Chenopodium quinoa, MapMan bin assignment (MapMan store resource 546)

Identifier: 4.2.2.6.4.1
Parent bin: Amino acid metabolism > aspartate group amino acid biosynthesis > aspartate-derived amino acids > methionine > salvage pathway

Genes assigned to this bin (2):
- aur62013103-ra
- aur62010110-ra
